# Cucsa.111910 targets

Organism: Cucumis sativus
Source: PlantRegMap
Method: promoter scan with the factor's binding motif, no further support

Genes with the motif in their promoter (251):
Cucsa.059930 Cucsa.027780 Cucsa.286590 Cucsa.066200 Cucsa.340400 Cucsa.242610 Cucsa.362730 Cucsa.285290 Cucsa.022130 Cucsa.241930 Cucsa.041880 Cucsa.176250 Cucsa.104170 Cucsa.319520 Cucsa.128560 Cucsa.050810 Cucsa.132800 Cucsa.360710 Cucsa.123310 Cucsa.245440 Cucsa.066370 Cucsa.013630 Cucsa.266180 Cucsa.212830 Cucsa.365100
Cucsa.058900 Cucsa.060090 Cucsa.042600 Cucsa.002600 Cucsa.251690 Cucsa.048140 Cucsa.306730 Cucsa.302660 Cucsa.094440 Cucsa.385700 Cucsa.341090 Cucsa.206950 Cucsa.054550 Cucsa.119050 Cucsa.291750 Cucsa.245790 Cucsa.023230 Cucsa.251410 Cucsa.286760 Cucsa.294210 Cucsa.257480 Cucsa.144310 Cucsa.097180 Cucsa.182150 Cucsa.089080
Cucsa.394430 Cucsa.384970 Cucsa.043240 Cucsa.120740 Cucsa.286250 Cucsa.320810 Cucsa.389630 Cucsa.397620 Cucsa.356660 Cucsa.213620 Cucsa.302970 Cucsa.098030 Cucsa.292700 Cucsa.128330 Cucsa.359020 Cucsa.363560 Cucsa.120360 Cucsa.096890 Cucsa.055820 Cucsa.012180 Cucsa.362460 Cucsa.161330 Cucsa.374230 Cucsa.292640 Cucsa.179880
Cucsa.326070 Cucsa.218210 Cucsa.298390 Cucsa.207280 Cucsa.236440 Cucsa.250290 Cucsa.078330 Cucsa.257550 Cucsa.142810 Cucsa.342530 Cucsa.103720 Cucsa.098350 Cucsa.197470 Cucsa.027330 Cucsa.255450 Cucsa.117880 Cucsa.283820 Cucsa.195650 Cucsa.137050 Cucsa.132230 Cucsa.163150 Cucsa.133090 Cucsa.256000 Cucsa.234370 Cucsa.391950
Cucsa.219280 Cucsa.201930 Cucsa.129380 Cucsa.050870 Cucsa.115510 Cucsa.240350 Cucsa.083830 Cucsa.251600 Cucsa.102340 Cucsa.119150 Cucsa.323260 Cucsa.152980 Cucsa.174440 Cucsa.119080 Cucsa.100030 Cucsa.252450 Cucsa.087680 Cucsa.293960 Cucsa.104230 Cucsa.160130 Cucsa.337140 Cucsa.187710 Cucsa.155390 Cucsa.096660 Cucsa.338320
Cucsa.086250 Cucsa.181100 Cucsa.283910 Cucsa.050490 Cucsa.341230 Cucsa.032930 Cucsa.010960 Cucsa.245310 Cucsa.166420 Cucsa.181940 Cucsa.337340 Cucsa.255830 Cucsa.256010 Cucsa.026530 Cucsa.232450 Cucsa.047070 Cucsa.352660 Cucsa.134300 Cucsa.065310 Cucsa.061630 Cucsa.081200 Cucsa.118490 Cucsa.119530 Cucsa.253600 Cucsa.387920
Cucsa.099670 Cucsa.284520 Cucsa.132390 Cucsa.160520 Cucsa.164290 Cucsa.248940 Cucsa.104820 Cucsa.228250 Cucsa.317680 Cucsa.083340 Cucsa.142490 Cucsa.075660 Cucsa.180080 Cucsa.308570 Cucsa.166120 Cucsa.397870 Cucsa.111310 Cucsa.303790 Cucsa.047160 Cucsa.048190 Cucsa.218340 Cucsa.235610 Cucsa.334860 Cucsa.330600 Cucsa.164810
Cucsa.132540 Cucsa.197760 Cucsa.024100 Cucsa.253750 Cucsa.117280 Cucsa.236620 Cucsa.172480 Cucsa.167020 Cucsa.366750 Cucsa.254390 Cucsa.095170 Cucsa.283640 Cucsa.112760 Cucsa.012830 Cucsa.104050 Cucsa.106750 Cucsa.004690 Cucsa.042040 Cucsa.072990 Cucsa.130720 Cucsa.060610 Cucsa.257030 Cucsa.292860 Cucsa.298440 Cucsa.048160
Cucsa.254080 Cucsa.300720 Cucsa.198460 Cucsa.397890 Cucsa.155460 Cucsa.307940 Cucsa.308720 Cucsa.165040 Cucsa.342110 Cucsa.219180 Cucsa.055410 Cucsa.284370 Cucsa.254060 Cucsa.303780 Cucsa.095320 Cucsa.147780 Cucsa.066150 Cucsa.256180 Cucsa.341400 Cucsa.170060 Cucsa.240580 Cucsa.026490 Cucsa.142150 Cucsa.099780 Cucsa.241680
Cucsa.275680 Cucsa.189430 Cucsa.368500 Cucsa.322930 Cucsa.322470 Cucsa.249620 Cucsa.043630 Cucsa.255970 Cucsa.185500 Cucsa.176260 Cucsa.199020 Cucsa.044840 Cucsa.306860 Cucsa.105490 Cucsa.232580 Cucsa.385630 Cucsa.395810 Cucsa.184630 Cucsa.130700 Cucsa.120840 Cucsa.081160 Cucsa.321370 Cucsa.201280 Cucsa.353160 Cucsa.366850
Cucsa.326040
